Organism: Haemophilus influenzae. Proteins placed by automatic annotation (unreviewed entries).

Member: tRNA (guanine(46)-N(7))-methyltransferase (EC 2.1.1.33). Genes: trmB (Q19V34)
  guanosine(46) in tRNA + S-adenosyl-L-methionine = N(7)-methylguanosine(46) in tRNA + S-adenosyl-L-homocysteine [RHEA:42708]

Pathway: N(7)-methylguanine-tRNA biosynthesis (trna modification) in Haemophilus influenzae.
